Pentose phosphate pathway in Babesia microti strain RI

Class: Carbohydrate degradation. Proteins placed by automatic annotation (unreviewed entries).

Sub-pathway: D-ribose 5-phosphate from D-ribulose 5-phosphate (non-oxidative stage)
Step 1 of 1: ribose-5-phosphate isomerase (EC 5.3.1.6). Genes: BmR1_04g05695 (A0A1N6LXH7)
  aldehydo-D-ribose 5-phosphate = D-ribulose 5-phosphate [RHEA:14657]

Sub-pathway: D-ribulose 5-phosphate from D-glucose 6-phosphate (oxidative stage)
Step 3 of 3: phosphogluconate dehydrogenase (NADP(+)-dependent, decarboxylating) (EC 1.1.1.44). Genes: BMR1_02g00455 (A0A1R4A9Z2)
  6-phospho-D-gluconate + NADP(+) = D-ribulose 5-phosphate + CO2 + NADPH [RHEA:10116]
